5-phospho-alpha-D-ribose 1-diphosphate biosynthesis in Mixta intestinalis

Class: Metabolic intermediate biosynthesis. Proteins placed by automatic annotation (unreviewed entries).

Sub-pathway: 5-phospho-alpha-D-ribose 1-diphosphate from D-ribose 5-phosphate (route I)
Step 1 of 1: ribose-phosphate diphosphokinase (EC 2.7.6.1). Genes: prs (C7M51_01088, A0A6P1PYD3)
  D-ribose 5-phosphate + ATP = 5-phospho-alpha-D-ribose 1-diphosphate + AMP + H(+) [RHEA:15609]

Not placed at a step:
Member: phosphopentomutase (EC 5.4.2.7). Genes: deoB (C7M51_04293, A0A6P1Q693)
  alpha-D-ribose 1-phosphate = D-ribose 5-phosphate [RHEA:18793]
  2-deoxy-alpha-D-ribose 1-phosphate = 2-deoxy-D-ribose 5-phosphate [RHEA:27658]
